MapMan bin: Redox homeostasis > thiol-based redox regulation > thioredoxin reductase activities > ferredoxin-dependent thioredoxin reductase (FTR) complex > subunit alpha
Species: Cucumis sativus
Database: MapMan bin assignment (MapMan store resource 536)
Identifier: 10.4.1.2.1
Parent bin: Redox homeostasis > thiol-based redox regulation > thioredoxin reductase activities > ferredoxin-dependent thioredoxin reductase (FTR) complex

Genes assigned to this bin (1):
- csav3_5g029240
